Organism: Crossiella cryophila. Proteins placed by automatic annotation (unreviewed entries).

Sub-pathway: GMP from XMP (L-Gln route)
Step 1 of 1: GMP synthase (glutamine-hydrolyzing) (EC 6.3.5.2). Genes: guaA (HNR67_000365, A0A7W7C471)
  XMP + L-glutamine + ATP + H2O = GMP + L-glutamate + AMP + diphosphate + 2 H(+) [RHEA:11680]

Pathway: GMP biosynthesis (purine metabolism) in Crossiella cryophila.
